# C5-Branched dibasic acid metabolism - Sphingobium wenxiniae
KEGG pathway sbd00660
Organism: Sphingobium wenxiniae (Prokaryotes > Bacteria > Alphaproteobacteria > Sphingobium)
Genes are placed on KEGG's reference pathway by orthology. The organism may not use every step.
Class: Metabolism > Carbohydrate metabolism

## Isoleucine biosynthesis, pyruvate => 2-oxobutanoate (module M00535, partly present)
1) Pyruvate => (R)-2-Methylmalate. Reaction R07399. No gene is listed for this step.
2) (R)-2-Methylmalate <=> 2-Methylmaleate. (R)-2-Methylmalate <=> 2-Methylmaleate + H2O (R03896, EC 4.2.1.35). Catalysed by 3-isopropylmalate/(R)-2-methylmalate dehydratase large subunit: ATN00_18375; 3-isopropylmalate/(R)-2-methylmalate dehydratase small subunit: ATN00_18370.
3) 2-Methylmaleate <=> D-erythro-3-Methylmalate. 2-Methylmaleate + H2O <=> D-erythro-3-Methylmalate (R03898, EC 4.2.1.35). Catalysed by 3-isopropylmalate/(R)-2-methylmalate dehydratase large subunit: ATN00_18375; 3-isopropylmalate/(R)-2-methylmalate dehydratase small subunit: ATN00_18370.
4) D-erythro-3-Methylmalate <=> 2-Oxobutanoate. 2-Oxobutanoate + CO2 + NADH + H+ <=> D-erythro-3-Methylmalate + NAD+ (R00994, EC 1.1.1.85). Catalysed by 3-isopropylmalate dehydrogenase: ATN00_14485.

## Further reactions
- Pyruvate => (S)-2-Acetolactate. (S)-2-Acetolactate + CO2 <=> 2 Pyruvate (R00226, EC 2.2.1.6). Catalysed by acetolactate synthase I/II/III large subunit: ATN00_16085; acetolactate synthase I/III small subunit: ATN00_16095.
- Itaconate <=> Itaconyl-CoA. ATP + Itaconate + CoA <=> ADP + Orthophosphate + Itaconyl-CoA (R02404, EC 6.2.1.5). Catalysed by succinyl-CoA synthetase alpha subunit: ATN00_19020; succinyl-CoA synthetase beta subunit: sucC (ATN00_17840).
